Organism: Dictyostelium discoideum

Inferred computationally, by protein orthology, from the curated human pathway; names of forms and residue numbers follow that pathway's proteins.

Steps:

Reaction 1: Growing HA is extruded from the cell by ABCC5
Reaction: HA polymer [cytosol] -> HA [extracellular region]
Enzyme or catalyst: ABCC5 (abcC8) [plasma membrane], transmembrane transporter activity
References, PMID: 25699059, 17540771

Members (sub-pathways included) (9): DDB_G0270636, DDB_G0279943, DDB_G0287365, abcC8, hexa1, hexa2, hexb1, hexb2, nagE

Name of the pathway: Hyaluronan metabolism
Reactome R-DDI-2142845; GO: hyaluronan metabolic process (GO:0030212)

Part of: Glycosaminoglycan metabolism
Contains the pathways:
- Hyaluronan degradation

References, PMID: 10930435, 19442142, 15229478